Oxidative phosphorylation in Sphingomonas alpina

Class: Energy metabolism. Proteins placed by automatic annotation (unreviewed entries).

Member: cytochrome-c oxidase (EC 7.1.1.9). Genes: ctaD (H3Z74_19050, A0A7H0LGJ3)
  4 Fe(II)-[cytochrome c] + O2 + 8 H(+)(in) = 4 Fe(III)-[cytochrome c] + 2 H2O + 4 H(+)(out) [RHEA:11436]
